A KEGG organism pathway
Organism: Dinoroseobacter shibae (Prokaryotes > Bacteria > Alphaproteobacteria > Dinoroseobacter)
Genes are placed on KEGG's reference pathway by orthology. The organism may not use every step.

## Reactions
* Phenol => 4-Hydroxybenzoate. 4-Hydroxybenzoate <=> Phenol + CO2 (R01238, EC 4.1.1.61). Catalysed by flavin prenyltransferase: Dshi_3714.
* Benzonitrile => Benzamide. Benzonitrile + H2O <=> Benzamide (R05596, EC 4.2.1.84). Catalysed by nitrile hydratase subunit alpha: nthA (Dshi_1849); nitrile hydratase subunit beta: Dshi_1847, Dshi_1848.

The pathway described above: Aminobenzoate degradation - Dinoroseobacter shibae
KEGG pathway dsh00627
Class: Metabolism > Xenobiotics biodegradation and metabolism
